MapMan bin: Protein modification > phosphorylation
Species: Spirodela polyrhiza
Database: MapMan bin assignment (PLAZA 5.0)
Identifier: 18.4
Parent bin: Protein modification
Child terms with annotated genes: Protein modification > phosphorylation > TKL protein kinase superfamily (381); Protein modification > phosphorylation > protein kinase (Haspin) (1); Protein modification > phosphorylation > bifunctional protein kinase and mRNA endoribonuclease (IRE) (2); Protein modification > phosphorylation > protein kinase (NAK) (3); Protein modification > phosphorylation > protein kinase (NEK) (4); Protein modification > phosphorylation > protein kinase (SCY1) (1); Protein modification > phosphorylation > protein kinase (TTK) (1); Protein modification > phosphorylation > protein kinase (ULK) (3); Protein modification > phosphorylation > protein kinase (VPS15) (1); Protein modification > phosphorylation > protein kinase (WEE) (1); Protein modification > phosphorylation > STE protein kinase superfamily (32); Protein modification > phosphorylation > protein kinase (TLK) (1); Protein modification > phosphorylation > atypical protein kinase (RIO) (2); Protein modification > phosphorylation > atypical protein kinase (ABC1) (14); Protein modification > phosphorylation > bifunctional cGMP-dependent protein kinase and phosphatase (PKG) (1); Protein modification > phosphorylation > protein tyrosine phosphatase (PTP) superfamily (8); Protein modification > phosphorylation > protein serine/threonine phosphatase superfamily (80); Protein modification > phosphorylation > protein aspartate phosphatase superfamily (14); Protein modification > phosphorylation > protein dual-specifity phosphatase families (7); Protein modification > phosphorylation > CMGC protein kinase superfamily (54); Protein modification > phosphorylation > CK protein kinase superfamily (14); Protein modification > phosphorylation > CAMK protein kinase superfamily (56); Protein modification > phosphorylation > AGC protein kinase superfamily (24); Protein modification > phosphorylation > protein kinase (Aurora) (2); Protein modification > phosphorylation > protein kinase (BUB) (1); Protein modification > phosphorylation > protein kinase (BUD32) (1)

Protein modification > phosphorylation > TKL protein kinase superfamily (381):
Spipo0G0009700, Spipo0G0031200, Spipo0G0031800, Spipo0G0032000, Spipo0G0035900, Spipo0G0037300, Spipo0G0046200, Spipo0G0049500, Spipo0G0062500, Spipo0G0083100, Spipo0G0084400, Spipo0G0084500, Spipo0G0093800, Spipo0G0097100, Spipo0G0097200, Spipo0G0099900, Spipo0G0100500, Spipo0G0105600, Spipo0G0111100, Spipo0G0114300, Spipo0G0122000, Spipo0G0134100, Spipo0G0138100, Spipo0G0139200, Spipo0G0142000,
Spipo0G0152700, Spipo0G0166400, Spipo0G0169800, Spipo0G0181100, Spipo0G0182100, Spipo10G0001500, Spipo10G0013400, Spipo10G0040600, Spipo10G0053600, Spipo11G0015100, Spipo11G0019600, Spipo11G0026700, Spipo11G0029800, Spipo11G0030900, Spipo11G0038900, Spipo11G0039400, Spipo11G0046300, Spipo11G0054100, Spipo11G0056300, Spipo11G0056400, Spipo11G0060900, Spipo12G0000100, Spipo12G0002400, Spipo12G0007400, Spipo12G0009900,
Spipo12G0016900, Spipo12G0020300, Spipo12G0024900, Spipo12G0034500, Spipo12G0035200, Spipo12G0042500, Spipo12G0043400, Spipo12G0045100, Spipo12G0050800, Spipo12G0064000, Spipo12G0064900, Spipo12G0065000, Spipo12G0065300, Spipo13G0008900, Spipo13G0009100, Spipo13G0015700, Spipo13G0016600, Spipo13G0017000, Spipo13G0017100, Spipo13G0020400, Spipo13G0031100, Spipo13G0036100, Spipo13G0054100, Spipo14G0002400, Spipo14G0003200,
Spipo14G0006500, Spipo14G0008200, Spipo14G0010100, Spipo14G0019000, Spipo14G0020700, Spipo14G0020900, Spipo14G0035800, Spipo14G0036600, Spipo14G0043400, Spipo14G0046300, Spipo14G0053200, Spipo14G0055100, Spipo14G0055200, Spipo14G0055300, Spipo14G0056500, Spipo15G0002700, Spipo15G0004800, Spipo15G0026300, Spipo15G0034400, Spipo15G0036600, Spipo15G0047400, Spipo16G0001900, Spipo16G0022400, Spipo16G0042300, Spipo16G0043600,
Spipo16G0046100, Spipo16G0047400, Spipo16G0048300, Spipo16G0054100, Spipo17G0019200, Spipo17G0032100, Spipo18G0008400, Spipo18G0008800, Spipo18G0017500, Spipo18G0018400, Spipo18G0020600, Spipo18G0023700, Spipo18G0026100, Spipo18G0026500, Spipo18G0034200, Spipo19G0002300, Spipo19G0002400, Spipo19G0003000, Spipo19G0003100, Spipo19G0003200, Spipo19G0003600, Spipo19G0003900, Spipo19G0004100, Spipo19G0004600, Spipo19G0004700,
Spipo19G0006700, Spipo19G0007200, Spipo19G0013100, Spipo19G0016600, Spipo19G0017100, Spipo19G0018000, Spipo19G0019000, Spipo19G0032100, Spipo19G0033600, Spipo19G0036100, Spipo1G0005200, Spipo1G0011900, Spipo1G0014000, Spipo1G0022300, Spipo1G0024800, Spipo1G0025200, Spipo1G0032100, Spipo1G0033100, Spipo1G0049700, Spipo1G0059700, Spipo1G0067200, Spipo1G0067900, Spipo1G0072200, Spipo1G0083600, Spipo1G0089500,
Spipo1G0110700, Spipo1G0112700, Spipo1G0123200, Spipo1G0123300, Spipo1G0123400, Spipo1G0123500, Spipo1G0124100, Spipo20G0013800, Spipo20G0030400, Spipo20G0030700, Spipo20G0031500, Spipo20G0032300, Spipo20G0032400, Spipo20G0033200, Spipo21G0000600, Spipo21G0002300, Spipo21G0002400, Spipo21G0002500, Spipo21G0004500, Spipo21G0015200, Spipo21G0017500, Spipo21G0018100, Spipo21G0022700, Spipo21G0022800, Spipo21G0026500,
Spipo21G0030800, Spipo21G0034500, Spipo22G0008600, Spipo22G0017200, Spipo22G0022300, Spipo22G0024900, Spipo22G0034000, Spipo22G0035500, Spipo22G0040300, Spipo22G0042600, Spipo23G0009100, Spipo23G0012200, Spipo23G0013500, Spipo23G0013600, Spipo23G0016600, Spipo23G0016900, Spipo23G0018300, Spipo23G0018900, Spipo23G0019200, Spipo23G0019400, Spipo23G0019600, Spipo23G0030200, Spipo23G0033600, Spipo23G0035600, Spipo24G0000800,
Spipo24G0000900, Spipo25G0008700, Spipo25G0011100, Spipo25G0014700, Spipo25G0018000, Spipo26G0011400, Spipo26G0015900, Spipo26G0023700, Spipo27G0012300, Spipo27G0017500, Spipo28G0008300, Spipo28G0011900, Spipo28G0017600, Spipo28G0017900, Spipo28G0019300, Spipo28G0023900, Spipo28G0024100, Spipo28G0024200, Spipo28G0024300, Spipo28G0025200, Spipo28G0025300, Spipo28G0025800, Spipo29G0007700, Spipo29G0013500, Spipo29G0013600,
Spipo29G0018600, Spipo29G0024900, Spipo2G0021800, Spipo2G0060200, Spipo2G0062200, Spipo2G0069200, Spipo2G0071100, Spipo2G0072100, Spipo2G0085300, Spipo2G0090800, Spipo2G0092400, Spipo2G0104500, Spipo2G0105800, Spipo2G0107200, Spipo2G0107300, Spipo2G0108000, Spipo2G0108100, Spipo2G0108200, Spipo2G0108300, Spipo30G0008400, Spipo30G0008700, Spipo30G0008800, Spipo30G0009000, Spipo30G0009200, Spipo30G0009400,
Spipo30G0009700, Spipo30G0010700, Spipo30G0011300, Spipo30G0011600, Spipo30G0011800, Spipo30G0012200, Spipo30G0012300, Spipo30G0012500, Spipo30G0012800, Spipo30G0012900, Spipo30G0013100, Spipo31G0003700, Spipo31G0011400, Spipo32G0009300, Spipo3G0003100, Spipo3G0005600, Spipo3G0007100, Spipo3G0007300, Spipo3G0007600, Spipo3G0008300, Spipo3G0008600, Spipo3G0010700, Spipo3G0011700, Spipo3G0012100, Spipo3G0012200,
Spipo3G0019400, Spipo3G0019900, Spipo3G0040700, Spipo3G0046000, Spipo3G0051500, Spipo3G0071300, Spipo3G0071400, Spipo3G0084400, Spipo3G0085500, Spipo3G0087700, Spipo3G0095800, Spipo3G0101700, Spipo3G0102600, Spipo3G0103200, Spipo3G0107200, Spipo3G0108500, Spipo4G0007300, Spipo4G0027800, Spipo4G0038400, Spipo4G0045600, Spipo4G0050100, Spipo4G0064300, Spipo4G0064800, Spipo4G0065000, Spipo4G0067000,
Spipo4G0067400, Spipo4G0070900, Spipo4G0073200, Spipo4G0085000, Spipo4G0097200, Spipo4G0097800, Spipo4G0098300, Spipo4G0107900, Spipo4G0109600, Spipo4G0113300, Spipo4G0113600, Spipo5G0000300, Spipo5G0033500, Spipo5G0036600, Spipo5G0037200, Spipo5G0042700, Spipo5G0047600, Spipo5G0054100, Spipo5G0062900, Spipo5G0077200, Spipo5G0077400, Spipo6G0000200, Spipo6G0020600, Spipo6G0031000, Spipo6G0031600,
Spipo6G0058800, Spipo6G0065300, Spipo6G0076400, Spipo7G0003600, Spipo7G0003700, Spipo7G0004200, Spipo7G0004300, Spipo7G0004400, Spipo7G0004500, Spipo7G0004600, Spipo7G0004700, Spipo7G0005400, Spipo7G0007000, Spipo7G0007100, Spipo7G0007200, Spipo7G0007300, Spipo7G0007400, Spipo7G0007700, Spipo7G0007800, Spipo7G0010500, Spipo7G0012400, Spipo7G0050700, Spipo7G0052100, Spipo7G0059400, Spipo7G0062000,
Spipo8G0004800, Spipo8G0012800, Spipo8G0013400, Spipo8G0015800, Spipo8G0034100, Spipo8G0035400, Spipo8G0045200, Spipo8G0048800, Spipo8G0053700, Spipo8G0056700, Spipo8G0056800, Spipo8G0058100, Spipo8G0062200, Spipo8G0062500, Spipo8G0070200, Spipo9G0004900, Spipo9G0017000, Spipo9G0022500, Spipo9G0030400, Spipo9G0030500, Spipo9G0030800, Spipo9G0030900, Spipo9G0031000, Spipo9G0031200, Spipo9G0031300,
Spipo9G0039200, Spipo9G0040600, Spipo9G0040800, Spipo9G0044600, Spipo9G0055300, Spipo9G0062000

Protein modification > phosphorylation > protein kinase (Haspin) (1):
Spipo3G0070800

Protein modification > phosphorylation > bifunctional protein kinase and mRNA endoribonuclease (IRE) (2):
- Spipo16G0025600
- Spipo1G0054400

Protein modification > phosphorylation > protein kinase (NAK) (3):
- Spipo12G0013000
- Spipo25G0016800
- Spipo5G0015400

Protein modification > phosphorylation > protein kinase (NEK) (4):
Spipo12G0034100, Spipo13G0006100, Spipo24G0026200, Spipo2G0017100

Protein modification > phosphorylation > protein kinase (SCY1) (1):
Spipo18G0012200

Protein modification > phosphorylation > protein kinase (TTK) (1):
- Spipo15G0025500

Protein modification > phosphorylation > protein kinase (ULK) (3):
- Spipo3G0042600
- Spipo23G0025900
- Spipo6G0074600

Protein modification > phosphorylation > protein kinase (VPS15) (1):
- Spipo23G0028100

Protein modification > phosphorylation > protein kinase (WEE) (1):
Spipo8G0059000

Protein modification > phosphorylation > STE protein kinase superfamily (32):
- Spipo3G0099200
- Spipo12G0053200
- Spipo28G0018300
- Spipo19G0036500
- Spipo2G0120900
- Spipo2G0083800
- Spipo17G0015200
- Spipo14G0033200
- Spipo15G0037300
- Spipo5G0009500
- Spipo15G0024000
- Spipo16G0008800
- Spipo2G0066800
- Spipo19G0032500
- Spipo4G0109100
- Spipo8G0068000
- Spipo7G0021100
- Spipo23G0037400
- Spipo3G0113500
- Spipo13G0034400
- Spipo13G0035600
- Spipo9G0045800
- Spipo3G0002800
- Spipo21G0022400
- Spipo24G0030800
- Spipo21G0033700
- Spipo7G0038500
- Spipo8G0068100
- Spipo0G0080700
- Spipo5G0025300
- Spipo2G0075500
- Spipo4G0094400

Protein modification > phosphorylation > protein kinase (TLK) (1):
Spipo3G0086700

Protein modification > phosphorylation > atypical protein kinase (RIO) (2):
- Spipo13G0026200
- Spipo4G0083100

Protein modification > phosphorylation > atypical protein kinase (ABC1) (14):
Spipo0G0085900, Spipo10G0006500, Spipo11G0000300, Spipo15G0005000, Spipo15G0042400, Spipo1G0014500, Spipo20G0004200, Spipo23G0001200, Spipo25G0018600, Spipo28G0020900, Spipo3G0006600, Spipo3G0080400, Spipo4G0019600, Spipo5G0034100

Protein modification > phosphorylation > bifunctional cGMP-dependent protein kinase and phosphatase (PKG) (1):
Spipo26G0001400

Protein modification > phosphorylation > protein tyrosine phosphatase (PTP) superfamily (8):
- Spipo0G0125800
- Spipo0G0179600
- Spipo25G0006400
- Spipo3G0050100
- Spipo4G0102300
- Spipo7G0034100
- Spipo7G0034200
- Spipo7G0055900

Protein modification > phosphorylation > protein serine/threonine phosphatase superfamily (80):
- Spipo0G0043700
- Spipo0G0091300
- Spipo0G0128200
- Spipo0G0137700
- Spipo10G0029200
- Spipo12G0029600
- Spipo12G0047400
- Spipo13G0039900
- Spipo14G0005300
- Spipo14G0009900
- Spipo14G0014300
- Spipo14G0046000
- Spipo14G0046100
- Spipo15G0012300
- Spipo16G0017600
- Spipo16G0033300
- Spipo16G0050400
- Spipo17G0034100
- Spipo17G0043300
- Spipo18G0021700
- Spipo1G0021700
- Spipo1G0023000
- Spipo1G0041700
- Spipo1G0052800
- Spipo1G0054500
- Spipo1G0070200
- Spipo20G0004000
- Spipo20G0022000
- Spipo20G0024800
- Spipo21G0009100
- Spipo21G0010600
- Spipo21G0022300
- Spipo21G0029100
- Spipo22G0016000
- Spipo22G0031600
- Spipo23G0011200
- Spipo23G0012800
- Spipo23G0018100
- Spipo23G0029800
- Spipo23G0037200
- Spipo23G0041300
- Spipo23G0042700
- Spipo24G0017100
- Spipo24G0032300
- Spipo26G0007800
- Spipo26G0016200
- Spipo28G0009400
- Spipo28G0026600
- Spipo29G0026300
- Spipo2G0017900
- Spipo2G0042700
- Spipo2G0046700
- Spipo2G0062700
- Spipo31G0013400
- Spipo3G0027700
- Spipo3G0039100
- Spipo3G0040200
- Spipo3G0087900
- Spipo3G0088400
- Spipo3G0105600
- Spipo4G0016800
- Spipo4G0028400
- Spipo5G0003800
- Spipo5G0013900
- Spipo5G0062700
- Spipo6G0007500
- Spipo6G0024900
- Spipo6G0027400
- Spipo6G0049200
- Spipo7G0021000
- Spipo7G0039100
- Spipo7G0066000
- Spipo8G0038400
- Spipo8G0046000
- Spipo8G0046200
- Spipo8G0052000
- Spipo8G0069000
- Spipo9G0010500
- Spipo9G0050600
- Spipo9G0066600

Protein modification > phosphorylation > protein aspartate phosphatase superfamily (14):
Spipo2G0079200, Spipo23G0002600, Spipo7G0049700, Spipo9G0015700, Spipo4G0053100, Spipo5G0061700, Spipo12G0044800, Spipo7G0040900, Spipo29G0018000, Spipo16G0034100, Spipo18G0039300, Spipo19G0004800, Spipo4G0061600, Spipo14G0043300

Protein modification > phosphorylation > protein dual-specifity phosphatase families (7):
- Spipo9G0013500
- Spipo6G0069800
- Spipo3G0030000
- Spipo29G0005800
- Spipo23G0026100
- Spipo15G0017000
- Spipo28G0026400

Protein modification > phosphorylation > CMGC protein kinase superfamily (54):
- Spipo0G0080200
- Spipo0G0104900
- Spipo0G0129500
- Spipo0G0134000
- Spipo0G0163500
- Spipo0G0170100
- Spipo11G0007300
- Spipo11G0015400
- Spipo11G0021200
- Spipo11G0028300
- Spipo13G0038600
- Spipo14G0003800
- Spipo14G0030500
- Spipo14G0031100
- Spipo14G0032200
- Spipo14G0037600
- Spipo16G0007100
- Spipo16G0025100
- Spipo18G0019800
- Spipo19G0006900
- Spipo19G0014900
- Spipo19G0021300
- Spipo20G0024900
- Spipo22G0022600
- Spipo23G0035300
- Spipo24G0008300
- Spipo26G0003400
- Spipo27G0013800
- Spipo28G0000100
- Spipo2G0096500
- Spipo30G0001800
- Spipo31G0005900
- Spipo3G0006800
- Spipo3G0048600
- Spipo3G0105100
- Spipo4G0003800
- Spipo4G0003900
- Spipo4G0029000
- Spipo4G0048300
- Spipo4G0066000
- Spipo5G0014700
- Spipo5G0053900
- Spipo5G0075300
- Spipo5G0078200
- Spipo6G0003400
- Spipo6G0029800
- Spipo6G0044500
- Spipo6G0065500
- Spipo8G0004500
- Spipo8G0059100
- Spipo8G0064500
- Spipo8G0069800
- Spipo9G0005700
- Spipo9G0054600

Protein modification > phosphorylation > CK protein kinase superfamily (14):
- Spipo0G0049200
- Spipo8G0037800
- Spipo18G0007300
- Spipo16G0050300
- Spipo14G0007200
- Spipo6G0018800
- Spipo15G0043400
- Spipo14G0016200
- Spipo21G0027200
- Spipo2G0011700
- Spipo17G0048800
- Spipo24G0027400
- Spipo17G0048700
- Spipo3G0071100

Protein modification > phosphorylation > CAMK protein kinase superfamily (56):
Spipo8G0053400 Spipo29G0006800 Spipo2G0002300 Spipo5G0038900 Spipo3G0097600 Spipo5G0011400 Spipo4G0115300 Spipo0G0094000 Spipo17G0040500 Spipo29G0014300 Spipo1G0103500 Spipo4G0012500 Spipo22G0018600 Spipo17G0030600 Spipo27G0021300 Spipo1G0025900 Spipo1G0095900 Spipo5G0052500 Spipo3G0021400 Spipo2G0059300 Spipo2G0045400 Spipo1G0117800 Spipo6G0052800 Spipo7G0042800 Spipo3G0094700
Spipo3G0113400 Spipo6G0027300 Spipo5G0011300 Spipo27G0008700 Spipo23G0035000 Spipo2G0070200 Spipo4G0013600 Spipo6G0000500 Spipo17G0019400 Spipo22G0027200 Spipo4G0052200 Spipo13G0010500 Spipo0G0136500 Spipo1G0063900 Spipo16G0021400 Spipo24G0014500 Spipo1G0053300 Spipo14G0020000 Spipo32G0011500 Spipo5G0006700 Spipo9G0019600 Spipo3G0100900 Spipo11G0047700 Spipo3G0039700 Spipo12G0044900
Spipo1G0003700 Spipo0G0024000 Spipo11G0040700 Spipo6G0059800 Spipo1G0092900 Spipo14G0008800

Protein modification > phosphorylation > AGC protein kinase superfamily (24):
Spipo0G0007600, Spipo0G0043600, Spipo12G0018800, Spipo12G0034700, Spipo13G0001500, Spipo15G0032700, Spipo17G0007800, Spipo1G0005300, Spipo1G0046500, Spipo1G0113900, Spipo21G0004400, Spipo21G0022600, Spipo23G0029400, Spipo24G0004100, Spipo29G0012200, Spipo32G0003900, Spipo32G0011800, Spipo4G0066100, Spipo4G0066200, Spipo4G0068300, Spipo5G0013700, Spipo5G0021300, Spipo8G0019600, Spipo9G0042600

Protein modification > phosphorylation > protein kinase (Aurora) (2):
- Spipo11G0045200
- Spipo8G0039200

Protein modification > phosphorylation > protein kinase (BUB) (1):
Spipo8G0004900

Protein modification > phosphorylation > protein kinase (BUD32) (1):
- Spipo9G0004000
